A KEGG organism pathway
Organism: Granulosicoccus antarcticus (Prokaryotes > Bacteria > other Gammaproteobacteria > Granulosicoccus)
Genes are placed on KEGG's reference pathway by orthology. The organism may not use every step.

## Reactions
  Bromoxynil => 3,5-Dibromo-4-hydroxybenzamide. Bromoxynil + H2O <=> 3,5-Dibromo-4-hydroxybenzamide (R07780, EC 4.2.1.84). Catalysed by nitrile hydratase subunit alpha: IMCC3135_04615; nitrile hydratase subunit beta: IMCC3135_04610.
  5-Fluoromuconolactone => 2-Maleylacetate. 5-Fluoromuconolactone + H2O <=> 2-Maleylacetate + Hydrofluoric acid (R08120, EC 3.1.1.45). Catalysed by carboxymethylenebutenolidase: clcD (IMCC3135_26085).
  4-Fluoromuconolactone => 2-Maleylacetate. 4-Fluoromuconolactone + H2O <=> 2-Maleylacetate + Hydrofluoric acid (R08121, EC 3.1.1.45). Catalysed by carboxymethylenebutenolidase: clcD.

This pathway is Fluorobenzoate degradation - Granulosicoccus antarcticus.
KEGG pathway gai00364
Class: Metabolism > Xenobiotics biodegradation and metabolism
